# Igkv14-126
Organism: Mus musculus (translated from human by orthology)
Evidence: text mining, prediction, high-throughput screens or automatic expansion of pathway diagrams; not curated as such by hand
Identifier: A0A075B5K0

Text-mined or predicted regulation:
Transcription factors without a cited paper, each regulates transcription of Igkv14-126: Ctcf, Egr1, Foxa1 [PAZAR, DoRothEA confidence D]